MapMan bin: Cytoskeleton organisation > microtubular network > Kinesin microtubule-based motor protein activities > motor protein (Kinesin-1)
Species: Glycine max
Database: MapMan bin assignment (MapMan store resource 533)
Identifier: 20.1.3.1
Parent bin: Cytoskeleton organisation > microtubular network > Kinesin microtubule-based motor protein activities

Genes assigned to this bin (3):
- glyma.19g237500
- LOC100810299 (kinesin-like protein KIN-1)
- LOC100786737 (kinesin-like protein KIN-1)
